One subsystem of Path2Models BMID000000141997, a genome-scale metabolic model of Cryptococcus neoformans var. neoformans serotype D (strain B-3501A): 2 reactions and 1 gene.
The model assigns no subsystems; reactions are grouped by the KEGG pathway of their KEGG reaction, so a group may be only a fragment of its pathway. Arrows are two-way because the pipeline did not curate directions.

1. R07810_c, EC 3.2.1.52
   H2O + MNXM7904 ⇌ N-acetyl-D-galactosamine + MNXM9325  (intracellular)
   Genes: CNBF1200

2. R07809_c, EC 3.2.1.52
   H2O + MNXM9280 ⇌ N-acetyl-D-galactosamine + MNXM9325  (intracellular)
   Genes: CNBF1200

Subsystem: Glycosaminoglycan degradation